Chromatin organisation > nucleosome remodeling > ISWI chromatin remodeling complexes
Solanum tuberosum, MapMan bin assignment (PLAZA 5.0)

Identifier: 12.4.2
Parent bin: Chromatin organisation > nucleosome remodeling
Child terms with annotated genes: Chromatin organisation > nucleosome remodeling > ISWI chromatin remodeling complexes > shared ATPase component (CHR11/CHR17) (2); Chromatin organisation > nucleosome remodeling > ISWI chromatin remodeling complexes > ISWI-CDM complex (2); Chromatin organisation > nucleosome remodeling > ISWI chromatin remodeling complexes > ISWI-CRA complex (2); Chromatin organisation > nucleosome remodeling > ISWI chromatin remodeling complexes > ISWI-CDD complex (3)

Chromatin organisation > nucleosome remodeling > ISWI chromatin remodeling complexes > shared ATPase component (CHR11/CHR17) (2):
LOC102580212, LOC102599561

Chromatin organisation > nucleosome remodeling > ISWI chromatin remodeling complexes > ISWI-CDM complex (2):
LOC102582627, LOC102599978

Chromatin organisation > nucleosome remodeling > ISWI chromatin remodeling complexes > ISWI-CRA complex (2):
- LOC102586778 (AT-rich interactive domain-containing protein 4)
- LOC102596119 (transcriptional activator FHA1-like)

Chromatin organisation > nucleosome remodeling > ISWI chromatin remodeling complexes > ISWI-CDD complex (3):
- PGSC0003DMG400024186
- LOC102600126 (DDT domain-containing protein DDB_G0282237)
- PGSC0003DMG400014490
